One subsystem of AGORA2 Acetivibrio ethanolgignens ACET 33324, a genome-scale metabolic model of Acetivibrio ethanolgignens ACET 33324, version 2.01: 5 reactions and 4 genes.

1. L,L-diaminopimelate aminotransferase, EC 2.6.1.83
   LL-2,6-Diaminoheptanedioate + 2-Oxoglutarate <-> L-glutamate + H2O + H+ + 2,3,4,5-Tetrahydrodipicolinate  (cytosol)
   Genes: ASU35_RS04775

2. diaminopimelate epimerase, EC 5.1.1.7
   LL-2,6-Diaminoheptanedioate <-> meso-2,6-Diaminoheptanedioate  (cytosol)
   Genes: ASU35_RS11305

3. diaminopimelate decarboxylase, EC 4.1.1.20
   meso-2,6-Diaminoheptanedioate + H+ -> CO2 + L-lysine  (cytosol)
   Genes: ASU35_RS03795

4. Lysine 2,3-aminomutase (EC 5.4.3.2)
   L-lysine <-> (3S)-3,6-Diaminohexanoate  (cytosol)
   Genes: ASU35_RS11930

5. L-2-Amino-6-oxopimelate conversion to 2,3,4,5-Tetrahydrodipicolinate (spontaneous)
   L-2-Amino-6-oxopimelate -> H2O + H+ + 2,3,4,5-Tetrahydrodipicolinate  (cytosol)

Subsystem: Lysine metabolism